EMBL GEMs Lactobacillus pantheris DSM 15945 JCM 12539 NBRC 106106: Fatty Acid Metabolism
Organism: Lactobacillus pantheris DSM 15945 JCM 12539 NBRC 106106
3 reactions.
The model file names no subsystems; reactions are grouped by the subsystem or pathway that their identifiers have in BiGG, VMH, KEGG or MetaCyc, so a group may be only a fragment of its pathway.

1. FAO10
   ATP + 9 CoA + 7 FAD + 8 H2O + 8 NAD+ + Octadecenoate (n-C18:1) → 9 Acetyl-CoA + AMP + 7 FADH2 + 8 H+ + 8 NADH + Diphosphate  (cytosol)

2. Fatty acid oxidation (octadecanoate)
   ATP + 9 CoA + 8 FAD + 8 H2O + 8 NAD+ + Octadecanoate (n-C18:0) → 9 Acetyl-CoA + AMP + 8 FADH2 + 8 H+ + 8 NADH + Diphosphate  (cytosol)

3. FAS200
   3 H+ + Malonyl-CoA + 2 NADPH + Octadecanoate (n-C18:0) → CO2 + CoA + H2O + 2 NADP+ + Arachidic acid  (cytosol)